EMBL GEMs Olleya marilimosa CAM030, a genome-scale metabolic model of Olleya marilimosa CAM030: subsystems with one or two reactions
The model file names no subsystems; reactions are grouped by the subsystem or pathway that their identifiers have in BiGG, VMH, KEGG or MetaCyc, so a group may be only a fragment of its pathway.

Ubiquinone and other terpenoid-quinone biosynthesis
- 2-Oxoglutarate + H+ + Isochorismate -> 2-Succinyl-6-hydroxy-2,4-cyclohexadiene-1-carboxylate + CO2 + Pyruvate in the cytosol. 2 succinyl 6 hydroxy 2 4 cyclohexadiene 1 carboxylate synthase (EC 2.2.1.9, 2.5.1.64, 4.1.1.71), encoded by menD.

Urea cycle and metabolism of amino groups
- 4-Aminobutanal + H2O + NADP+ -> 4-Aminobutanoate + 2 H+ + NADPH in the cytosol. 4-Aminobutyraldehyde:NAD+ oxidoreductase (EC 1.2.1.3), encoded by M890_RS0108245.

Fatty Acid Degradation
- Crotonoyl-CoA + H+ + NADH -> Butanoyl-CoA + NAD+ in the cytosol. Acyl-CoA dehydrogenase (butanoyl-CoA) (EC 1.3.99.2), encoded by M890_RS0100980 or M890_RS0111210 or M890_RS0112110.
- H+ + Trans-Hex-2-enoyl-CoA + NADH -> Hexanoyl-CoA (n-C6:0CoA) + NAD+ in the cytosol. Acyl-CoA dehydrogenase (hexanoyl-CoA) (EC 1.3.1.44), encoded by M890_RS0112110.

Propanoate metabolism
- ATP + CoA + Propionate (n-C3:0) -> AMP + Propanoyl-CoA + Diphosphate in the cytosol. Acetyl-CoA synthase (propionate) (EC 6.2.1.17), encoded by M890_RS0108295.
- ATP + Bicarbonate + Propanoyl-CoA -> ADP + H+ + (S)-Methylmalonyl-CoA + Phosphate in the cytosol. Propionyl-CoA carboxylase (EC 6.4.1.3), encoded by M890_RS0108405.

Nucleotides
- DAMP + DATP <-> 2 DADP in the cytosol. Adenylate kinase (d form), encoded by M890_RS16650.
- ATP + H+ + Sulfate -> Adenosine 5'-phosphosulfate + Diphosphate in the cytosol. Sulfate adenylyltransferase (EC 2.7.7.4), encoded by cysD and cysN.

IMP Biosynthesis
- 5-amino-1-(5-phospho-D-ribosyl)imidazole + CO2 <-> 5-amino-1-(5-phospho-D-ribosyl)imidazole-4-carboxylate + H+ in the cytosol. Phosphoribosylaminoimidazole carboxylase (EC 4.1.1.21), encoded by M890_RS0111635 and purE.

Glycerolipid metabolism
- D-Glyceraldehyde + H+ + NADPH -> Glycerol + NADP+ in the cytosol. Alcohol dehydrogenase  glycerol  NADP (EC 1.1.1.72), encoded by M890_RS0104045 or M890_RS0112945.
- D-Glyceraldehyde + H2O + NAD+ -> (R)-Glycerate + 2 H+ + NADH in the cytosol. D-Glyceraldehyde dehydrogenase (EC 1.2.1.3), encoded by M890_RS0102285 or M890_RS0108245.

Redox Metabolism
- Hydrogen peroxide + Methanol -> Formaldehyde + 2 H2O in the cytosol. Peroxidase (multiple substrates) (EC 1.11.1.7), encoded by WP_036597103.1.
- Formaldehyde + H2O + NAD+ -> Formate + 2 H+ + NADH in the cytosol. Aldehyde dehydrogenase  formaldehyde  NAD (EC 1.2.1.46), encoded by M890_RS0103085.

Tryptophan metabolism
- H2O + NAD+ + Indole 3 acetaldehyde -> 2 H+ + NADH + Indole 3 acetate in the cytosol. Aldehyde dehydrogenase (indole-3-acetaldehyde, NAD) (EC 1.2.1.3), encoded by M890_RS0102285.
- 2-Oxoglutarate + L-Tryptophan <-> L-Glutamate + Indolepyruvate in the cytosol. Tryptophan transaminase (EC 2.6.1.27), encoded by M890_RS0113250.

Sulfur metabolism
- Reduced FMN + O2 + Taurine -> Aminoacetaldehyde + FMN + H+ + H2O + Sulfite in the cytosol. FMNH2 dependent monooxygenase, no gene assigned.
- Aminoacetaldehyde + H2O + NAD+ -> Glycine + 2 H+ + NADH in the cytosol. Aminoacetaldehyde oxidation, encoded by M890_RS0108245.

Starch metabolism
- 199 H2O + Amylose (n=300 repeat units, alpha-1,4-glc) -> 100 D-Glucose + 100 Maltose in the extracellular space. Amylose hydrolysis by alpha-1,4-amylase, encoded by M890_RS0114780.

Phenylalanine, tyrosine and tryptophan biosynthesis
- Chorismate + Ammonium -> Anthranilate + H+ + H2O + Pyruvate in the cytosol. Anthranilate synthase 2 (EC 4.1.3.27), encoded by M890_RS0111495 and M890_RS0111500.

Membrane bioenergetics
- 4 H+ [cytosol] + 0.5 O2 [cytosol] + Menaquinol 7 [cytosol] -> H2O [cytosol] + 4 H+ [extracellular space] + Menaquinone 7 [cytosol]. Menauinol oxidase  72 protons, no gene assigned.
- H+ + NADH + Menaquinone 7 -> NAD+ + Menaquinol 7 in the cytosol. NADH dehydrogenase  Menaquinone 7  no proton, encoded by M890_RS0108610.

Purine metabolism
- ATP + Deoxyadenosine -> ADP + DAMP + H+ in the cytosol. Deoxyadenosine kinase (EC 2.7.1.76), encoded by M890_RS0110375.
- ATP + Deoxyguanosine -> ADP + DGMP + H+ in the cytosol. Deoxyguanosine kinase (EC 2.7.1.113, 2.7.1.145, 2.7.1.74), encoded by folK.

Other Amino Acid Metabolism
- D-Alanine + H2O + O2 -> Hydrogen peroxide + Ammonium + Pyruvate in the cytosol. D amino acid oxidase (EC 1.4.3.3), encoded by M890_RS0110515.
- L-Alanine + Reduced glutathione -> Cys-Gly + 5 L Glutamyl L alanine in the cytosol. G glutamyltransferase (EC 2.3.2.2), encoded by ggt.

Secondary transporters
- 2-Dehydro-3-deoxy-D-gluconate [extracellular space] + H+ [extracellular space] <-> 2-Dehydro-3-deoxy-D-gluconate [cytosol] + H+ [cytosol]. 2-dehydro-3-deoxy-D-gluconate transport via proton symport, reversible, no gene assigned.

Lysine biosynthesis
- 2,3-Dihydrodipicolinate + H+ + NADH <-> NAD+ + 2,3,4,5-Tetrahydrodipicolinate in the cytosol. Dihydrodipicolinate reductase (NADH) reversible (EC 1.3.1.26), encoded by dapB.

Folate biosynthesis
- Dihydroneopterin -> Glycolaldehyde + 2 Amino 4 hydroxy 6 hydroxymethyl 7 8 dihydropteridine in the cytosol. Dihydroneopterin aldolase, encoded by folB.
- 4-Aminobenzoate + 2 Amino 4 hydroxy 6 hydroxymethyl 7 8 dihydropteridine -> Dihydropteroate + H2O in the cytosol. Dihydropteroate synthase, encoded by folP.

UTP/CTP de novo Synthesis
- (S)-Dihydroorotate + Menaquinone 6 <-> Orotate + Menaquinol 6 in the cytosol. DHORD3 (EC 1.3.3.1), encoded by M890_RS0107120.

Tetrahydrobiopterin
- H+ + NADH + 6,7-Dihydrobiopterin -> NAD+ + Tetrahydrobiopterin in the cytosol. 6,7-dihydropteridine reductase (EC 1.5.1.34), encoded by nfsB.

Polyprenyl Metabolism
- Farnesyl diphosphate + 7 Isopentenyl diphosphate -> 7 Diphosphate + All trans Decaprenyl diphosphate in the cytosol. Decaprenyl synthase (EC 2.5.1.91), encoded by WP_028283440.1.
- Isopentenyl diphosphate + All trans Decaprenyl diphosphate -> Diphosphate + Undecaprenyl diphosphate in the cytosol. Undecaprenyl-diphosphate synthase, encoded by WP_028283440.1.

Fatty acid activation
- ATP + CoA + Hexadecanoate (n-C16:0) -> AMP + Palmitoyl-CoA (n-C16:0CoA) + Diphosphate in the cytosol. Fatty acid  CoA ligase  hexadecanoate (EC 6.2.1.3), encoded by M890_RS0101000.
- ATP + CoA + Hexadecenoate (n-C16:1) -> AMP + Hexadecenoyl-CoA (n-C16:1CoA) + Diphosphate in the cytosol. Fatty acid  CoA ligase  hexadecenoate, no gene assigned.

Fatty Acid Metabolism
- ATP + 9 CoA + 7 FAD + 8 H2O + 8 NAD+ + Octadecenoate (n-C18:1) -> 9 Acetyl-CoA + AMP + 7 FADH2 + 8 H+ + 8 NADH + Diphosphate in the cytosol. FAO10, no gene assigned.
- ATP + 9 CoA + 8 FAD + 8 H2O + 8 NAD+ + Octadecanoate (n-C18:0) -> 9 Acetyl-CoA + AMP + 8 FADH2 + 8 H+ + 8 NADH + Diphosphate in the cytosol. Fatty acid oxidation (octadecanoate), no gene assigned.

Central Metabolism
- Acetoacetate + Succinyl-CoA -> Acetoacetyl-CoA + Succinate in the cytosol. 3-oxoacid CoA-transferase (Succinyl-CoA: acetoacetate) (EC 2.8.3.5), encoded by M890_RS0104770 or M890_RS0104775 or (M890_RS0104770 and M890_RS0104775).
- Menaquinone 8 [cytosol] + Succinate [cytosol] + 2 H+ [periplasm] -> Fumarate [cytosol] + 2 H+ [cytosol] + Menaquinol 8 [cytosol]. Fumarate reductase / succinate dehydrogenase (irreversible) (periplasmic, membrane potential dissipating), encoded by M890_RS0104175 and M890_RS0104180 and M890_RS0104185.

Glycine, serine and threonine metabolism
- Glycine + H+ + Lipoylprotein -> CO2 + S Aminomethyldihydrolipoylprotein in the cytosol. Glycine-cleavage complex (EC 1.4.4.2), no gene assigned.

One carbon pool by folate
- 5,6,7,8-Tetrahydrofolate + S Aminomethyldihydrolipoylprotein -> 5,10-Methylenetetrahydrofolate + Ammonium + Dihydrolipolprotein in the cytosol. Glycine cleavage complex (EC 2.1.2.10), encoded by gcvT or (gcvT and gcvH).

Membrane Metabolism
- 5 L Glutamyl L alanine -> L-Alanine + 5-Oxoproline in the cytosol. GGLUCT2, no gene assigned.

Galactose metabolism
- H2O + Tryptophanyl-beta-D-glucuronide -> D-Glucuronate + H+ + L-Tryptophan in the cytosol. Beta-glucuronidase (tryptophanyl), no gene assigned.
- L-Tryptophan + UDP-D-glucuronate <-> UDP + Tryptophanyl-beta-D-glucuronide in the cytosol. Glucuronosyltransferase (tryptophanyl), no gene assigned.

Glyoxylate Metabolism
- ATP + (R)-Glycerate -> 3-Phospho-D-glycerate + ADP + H+ in the cytosol. Glycerate kinase (EC 2.7.1.31), encoded by M890_RS0111470.

Glycogen Metabolism
- 1124 H2O + Glycogen (n=1500 repeat units) (glc alpha 1,4/6 glc) -> 750 D-Glucose + 375 Maltose in the extracellular space. Glycogen hydrolysis by samylases, encoded by M890_RS0114780.

Calvin cycle/Pentose phosphate pathway
- (R)-S-Lactoylglutathione <-> Reduced glutathione + Methylglyoxal in the cytosol. Glyoxalase I; Ni-dependent (EC 4.4.1.5), no gene assigned.

Glutathione metabolism
- 2 Reduced glutathione + Hydrogen peroxide -> Oxidized glutathione + 2 H2O in the cytosol. Glutathione peridoxase (EC 1.11.1.9), encoded by M890_RS0101530.
- ATP + 2 H2O + 5-Oxoproline -> ADP + L-Glutamate + H+ + Phosphate in the cytosol. 5-Oxoproline amidohydrolase (ATP-hydrolysing) (ir) (EC 3.5.2.9), no gene assigned.

Butanoate metabolism
- CO2 + H2O <-> H+ + Bicarbonate in the cytosol. HCO3 equilibration reaction (EC 4.2.1.1), encoded by M890_RS0112995 or M890_RS0113005 or M890_RS0113020 (can also be spontaneous).

Terpenoid backbone biosynthesis
- Hydroxymethylglutaryl CoA -> Acetoacetate + Acetyl-CoA in the cytosol. Hydroxymethylglutaryl-CoA lyase (EC 4.1.3.4), encoded by M890_RS0107130.

Fatty acid synthesis
- Acetyl-CoA + 23 H+ + 8 Malonyl-CoA + 16 NADPH -> 8 CO2 + 9 CoA + 7 H2O + 16 NADP+ + Octadecanoate (n-C18:0) in the cytosol. B-ketoacyl synthetase (octadecanoate) (EC 2.3.1.41), encoded by fabF and M890_RS0111690.
- Acetyl-CoA + 19 H+ + 7 Malonyl-CoA + 13 NADPH -> 7 CO2 + 8 CoA + 6 H2O + Hexadecenoate (n-C16:1) + 13 NADP+ in the cytosol. B-ketoacyl synthetase (n-C16:1), encoded by fabF and M890_RS0111690.

Fatty acid elongation
- Acetyl-CoA + 20 H+ + 7 Malonyl-CoA + 14 NADPH -> 7 CO2 + 8 CoA + 6 H2O + Hexadecanoate (n-C16:0) + 14 NADP+ in the cytosol. B-ketoacyl synthetase (palmitate, n-C16:0) (EC 2.3.1.85), encoded by fabF and M890_RS0111690.

Respiratory chain
- D-Lactate + Menaquinone 6 -> Pyruvate + Menaquinol 6 in the cytosol. LDH D1, encoded by M890_RS0103590.

Laminarine Metabolism
- 14 H2O + Laminarin (n=30 repeat units, beta -1,3 glc) -> 15 Laminaribiose in the extracellular space. Laminarinase (extracellular), encoded by M890_RS0107950.

1 2 Propanediol Catabolism
- CoA + NAD+ + Propanal <-> H+ + NADH + Propanoyl-CoA in the cytosol. Methylmalonate-semialdehyde dehydrogenase (propanol) (EC 1.2.1.87), no gene assigned.

Starch and sucrose metabolism
- Maltose + Phosphate -> D-Glucose + Beta D Glucose 1 phosphate in the cytosol. Maltose phosphorylase (EC 2.4.1.8), encoded by mdxK.

Other
- H+ + Ammonia <-> Ammonium in the cytosol. Ammomnium proton dissociation, spontaneous (no gene).

Biomass and maintenance functions
- ATP + H2O -> ADP + H+ + Phosphate in the cytosol. Nucleoside-triphosphatase (ATP) (EC 3.6.4.9), encoded by dnaK or ftsH or rsgA.
- ATP + H2O -> ADP + H+ + Phosphate in the cytosol. ATP maintenance requirement (EC 3.6.1.15, 3.6.1.3, 3.6.1.5), spontaneous (no gene).

Nitrite metabolism
- Nitrate + Reduced thioredoxin -> H2O + Nitrite + Oxidized thioredoxin in the cytosol. NTRARz, encoded by M890_RS0102155.

Gluconeogenesis
- H+ + Pyruvate + Lipoamide -> CO2 + S-Acetyldihydrolipoamide in the cytosol. Pyruvate dehydrogenase (lipoamide) (EC 1.2.4.1), encoded by lpdA.
- CoA + S-Acetyldihydrolipoamide <-> Acetyl-CoA + Dihydrolipoamide in the cytosol. Pyruvate dehydrogenase (dihydrolipoamide) reversible (EC 2.3.1.12), no gene assigned.

Homogentisate Pathway
- O2 + L-Phenylalanine + Tetrahydrobiopterin -> H2O + L-Tyrosine + 6,7-Dihydrobiopterin in the cytosol. L-Phenylalanine,tetrahydrobiopterin:oxygen oxidoreductase (4-hydroxylating) Phenylalanine, tyrosine and tryptophan biosynthesis EC:1.14.16.1, encoded by M890_RS0111920.

Respiration
- ATP + Diphosphate -> ADP + Inorganic triphosphate in the cytosol. Polyphosphate kinase, encoded by M890_RS0100115 or ppk1.
- ATP + Phosphate -> ADP + Diphosphate in the cytosol. Polyphosphate kinase, encoded by M890_RS0100115 or ppk1.

Vitamin B6 metabolism
- O2 + Pyridoxine -> Hydrogen peroxide + Pyridoxal in the cytosol. Pyridoxine oxidase (EC 1.4.3.5), encoded by M890_RS0103815 or pdxH.

Pyridoxine Metabolism
- 2 Hydrogen peroxide + Pyridoxamine -> 2 H2O + Ammonium + 0.5 O2 + Pyridoxal in the cytosol. Pyridoxal oxidase (EC 1.4.3.5), encoded by pdxH.

Cofactor and Prosthetic Group Metabolism
- Hydrogen peroxide + Reduced thioredoxin -> 2 H2O + Oxidized thioredoxin in the cytosol. Hydrogen peroxide reductase (thioredoxin) (EC 1.11.1.16), encoded by (bcp and WP_028283264.1) or (bcp and M890_RS0109820).

Thiamine metabolism
- H2O + Thiamin -> 4-Amino-5-hydroxymethyl-2-methylpyrimidine + 4-Methyl-5-(2-hydroxyethyl)-thiazole + H+ in the cytosol. Thiaminase (EC 3.5.99.2), encoded by tenA.

UREA CYCLE
- 2 H+ + H2O + Urea -> CO2 + 2 Ammonium in the cytosol. Urease (EC 3.5.1.5), no gene assigned.